Vitamin B6 Metabolism (PW536130)

Organism: Escherichia sp. 1_1_43
Category: Metabolic
Propagated by homology from PW000891

Summary
Vitamin B6 metabolism in bacteria involves the biosynthesis and utilization of various forms of Vitamin B6, primarily pyridoxal 5'-phosphate (PLP), the active form of the vitamin. Bacteria can synthesize Vitamin B6 through two main pathways: the de novo DXP-independent pathway (pyridoxal phosphate biosynthesis I) and the DXP-dependent pathway. In the de novo pathway, key enzymes like Pdx1 and Pdx2 convert intermediates into pyridoxine 5'-phosphate (PNP), which is then oxidized to PLP by the enzyme pyridoxine phosphate oxidase (PdxH). PLP acts as a cofactor for various enzymes involved in amino acid metabolism, including transaminases, decarboxylases, and racemases.Bacteria rely on PLP for critical cellular processes, including amino acid metabolism, stress response, and protection against oxidative damage.

Compounds and other labels in the diagram
1-Deoxy-D-xylulose 5-phosphate; 2-Amino-3-oxo-4-phosphonooxybutyrate; 2-Amino-3-phosphonopropionic acid; 2-Oxo-3-hydroxy-4-phosphobutanoic acid; 4-Phospho-D-erythronate; [PTS enzyme I]-L-histidine;  [PTS enzyme I]-Nπ-phospho-L-histidine; Adenosine diphosphate; Adenosine triphosphate; Ammonium; Carbon dioxide; D-Erythrose 4-phosphate; D-Glyceraldehyde 3-phosphate; Erythrose; Hydrogen Ion; Hydrogen peroxide; L-Glutamic acid; NAD; NADH; O-Phospho-4-hydroxy-L-threonine; Oxoglutaric acid; Oxygen; Phosphate; Pyridoxal; Pyridoxal 5'-phosphate; Pyridoxamine; Pyridoxamine 5'-phosphate; Pyridoxine; Pyridoxine 5'-phosphate; Pyruvic acid; Water

Reactions among these elements
1. 2-Amino-3-oxo-4-phosphonooxybutyrate + Hydrogen Ion => 2-Amino-3-phosphonopropionic acid + Carbon dioxide